Alanine, aspartate and glutamate metabolism - Hydractinia symbiolongicarpus
KEGG pathway hsy00250
Organism: Hydractinia symbiolongicarpus (Eukaryotes > Animals > other Eumetazoa > Cnidarians)
Projected from a reference pathway through KEGG orthologs, so not all of it need apply to this organism.
Class: Metabolism > Amino acid metabolism

GABA (gamma-Aminobutyrate) shunt (module M00027, complete in this genome):
Step 1: L-Glutamate => 4-Aminobutanoate. L-Glutamate <=> 4-Aminobutanoate + CO2 (R00261, EC 4.1.1.15). Catalysed by glutamate decarboxylase: 130622240, 130656218.
Step 2: 4-Aminobutanoate <=> Succinate semialdehyde. 4-Aminobutanoate + 2-Oxoglutarate <=> Succinate semialdehyde + L-Glutamate (R01648, EC 2.6.1.19). Catalysed by 4-aminobutyrate aminotransferase / (S)-3-amino-2-methylpropionate transaminase: 130613052, 130641737, 130644764, 130649368.
Step 3: Succinate semialdehyde => Succinate. Succinate semialdehyde + NAD+ + H2O <=> Succinate + NADH + H+ (R00713, EC 1.2.1.24). Catalysed by succinate-semialdehyde dehydrogenase: 130636780, 130636802.

Further reactions:
- L-Glutamate <=> Ammonia + 2-Oxoglutarate. L-Glutamate + NAD+ + H2O <=> 2-Oxoglutarate + Ammonia + NADH + H+ (R00243, EC 1.4.1.3). Catalysed by glutamate dehydrogenase (NAD(P)+): 130654272.
- L-Glutamate <=> Ammonia + 2-Oxoglutarate. L-Glutamate + NADP+ + H2O <=> 2-Oxoglutarate + Ammonia + NADPH + H+ (R00248, EC 1.4.1.3, 1.4.1.4). Catalysed by glutamate dehydrogenase (NAD(P)+): 130654272; glutamate dehydrogenase (NADP+): 130654694.
- L-Glutamate => L-Glutamine. ATP + L-Glutamate + Ammonia <=> ADP + Orthophosphate + L-Glutamine (R00253, EC 6.3.1.2). Catalysed by glutamine synthetase: 130639621, 130642601.
- L-Glutamine => Ammonia + L-Glutamate. L-Glutamine + H2O <=> L-Glutamate + Ammonia (R00256, EC 6.3.5.5). Catalysed by carbamoyl-phosphate synthase / aspartate carbamoyltransferase / dihydroorotase: 130653926.
- L-Glutamine => Carbamoyl phosphate. 2 ATP + L-Glutamine + HCO3- + H2O <=> 2 ADP + Orthophosphate + L-Glutamate + Carbamoyl phosphate (R00575, EC 6.3.5.5). Catalysed by carbamoyl-phosphate synthase / aspartate carbamoyltransferase / dihydroorotase: 130653926.
- 2-Oxoglutaramate => 2-Oxoglutarate. 2-Oxoglutaramate + H2O <=> 2-Oxoglutarate + Ammonia (R00269, EC 3.5.1.3). Catalysed by omega-amidase: 130635879.
- L-Glutamine => D-Glucosamine 6-phosphate. L-Glutamine + D-Fructose 6-phosphate <=> L-Glutamate + D-Glucosamine 6-phosphate (R00768, EC 2.6.1.16). Catalysed by glutamine---fructose-6-phosphate transaminase (isomerizing): 130612095, 130612782, 130613021, 130613028, 130629054.
- L-Glutamine => 5-Phosphoribosylamine. 5-Phosphoribosylamine + Diphosphate + L-Glutamate <=> L-Glutamine + 5-Phospho-alpha-D-ribose 1-diphosphate + H2O (R01072, EC 2.4.2.14). Catalysed by amidophosphoribosyltransferase: 130654876.
- (S)-1-Pyrroline-5-carboxylate <=> L-Glutamate. (S)-1-Pyrroline-5-carboxylate + NAD+ + 2 H2O <=> L-Glutamate + NADH + H+ (R00707, EC 1.2.1.88). Catalysed by 1-pyrroline-5-carboxylate dehydrogenase: 130613130.
- (S)-1-Pyrroline-5-carboxylate <=> L-Glutamate. (S)-1-Pyrroline-5-carboxylate + NADP+ + 2 H2O <=> L-Glutamate + NADPH + H+ (R00708, EC 1.2.1.88). Catalysed by 1-pyrroline-5-carboxylate dehydrogenase: 130613130.
- L-Alanine <=> Pyruvate. L-Alanine + 2-Oxoglutarate <=> Pyruvate + L-Glutamate (R00258, EC 2.6.1.2). Catalysed by alanine transaminase: 130614265.
- L-Alanine => Pyruvate. L-Alanine + Glyoxylate <=> Pyruvate + Glycine (R00369, EC 2.6.1.44). Catalysed by alanine-glyoxylate transaminase / (R)-3-amino-2-methylpropionate-pyruvate transaminase: 130613780.
- 2-Oxosuccinamate => Oxaloacetate. 2-Oxosuccinamate + H2O <=> Oxaloacetate + Ammonia (R00348, EC 3.5.1.3). Catalysed by omega-amidase: 130635879.
- L-Aspartate <=> Oxaloacetate. L-Aspartate + 2-Oxoglutarate <=> Oxaloacetate + L-Glutamate (R00355, EC 2.6.1.1). Catalysed by aspartate aminotransferase, cytoplasmic: 130644849, 130645968; aspartate aminotransferase, mitochondrial: 130613700.
- D-Aspartate => Oxaloacetate. D-Aspartate + H2O + Oxygen <=> Oxaloacetate + Ammonia + Hydrogen peroxide (R00359, EC 1.4.3.1). Catalysed by D-aspartate oxidase: 130621230, 130621820, 130624170, 130656998.
- L-Asparagine => L-Aspartate. L-Asparagine + H2O <=> L-Aspartate + Ammonia (R00485, EC 3.5.1.1). Catalysed by L-asparaginase / beta-aspartyl-peptidase: 130655495.
- L-Aspartate <=> L-Asparagine. ATP + L-Aspartate + L-Glutamine + H2O <=> AMP + Diphosphate + L-Asparagine + L-Glutamate (R00578, EC 6.3.5.4). Catalysed by asparagine synthase (glutamine-hydrolysing): 130621793.
- L-Aspartate => N6-(1,2-Dicarboxyethyl)-AMP. GTP + IMP + L-Aspartate <=> GDP + Orthophosphate + N6-(1,2-Dicarboxyethyl)-AMP (R01135, EC 6.3.4.4). Catalysed by adenylosuccinate synthase: 130656335.
- N6-(1,2-Dicarboxyethyl)-AMP => Fumarate. N6-(1,2-Dicarboxyethyl)-AMP <=> Fumarate + AMP (R01083, EC 4.3.2.2). Catalysed by adenylosuccinate lyase: 130649390.
- L-Aspartate => N-Carbamoyl-L-aspartate. Carbamoyl phosphate + L-Aspartate <=> Orthophosphate + N-Carbamoyl-L-aspartate (R01397, EC 2.1.3.2). Catalysed by carbamoyl-phosphate synthase / aspartate carbamoyltransferase / dihydroorotase: 130653926.
- L-Aspartate => N-(L-Arginino)succinate. ATP + L-Citrulline + L-Aspartate <=> AMP + Diphosphate + N-(L-Arginino)succinate (R01954, EC 6.3.4.5). Catalysed by argininosuccinate synthase: 130612669.
- N-(L-Arginino)succinate => Fumarate. N-(L-Arginino)succinate <=> Fumarate + L-Arginine (R01086, EC 4.3.2.1). Catalysed by argininosuccinate lyase: 130621703, 130622455.
- N-Acetylaspartylglutamate => N-Acetyl-L-aspartate. N-Acetylaspartylglutamate + H2O <=> N-Acetyl-L-aspartate + L-Glutamate (R10687, EC 3.4.17.21). Catalysed by glutamate carboxypeptidase II (folate hydrolase 1): 130630584, 130635978, 130649188.
- N-Acetylaspartylglutamylglutamate => N-Acetylaspartylglutamate. N-Acetylaspartylglutamylglutamate + H2O <=> N-Acetylaspartylglutamate + L-Glutamate (R10688, EC 3.4.17.21). Catalysed by glutamate carboxypeptidase II (folate hydrolase 1): 130630584, 130635978, 130649188.

Modules complete in this genome:
- GABA (gamma-Aminobutyrate) shunt (M00027)
